Pathway: RIG-I-like receptor signaling pathway - Lutra lutra (Eurasian river otter)
KEGG pathway llv04622
Organism: Lutra lutra (Eurasian river otter) (Eukaryotes > Animals > Mammals > Carnivora)
Projected from a reference pathway through KEGG orthologs, so not all of it need apply to this organism.
Class: Organismal Systems > Immune system

Specific families of pattern recognition receptors are responsible for detecting viral pathogens and generating innate immune responses. Non-self RNA appearing in a cell as a result of intracellular viral replication is recognized by a family of cytosolic RNA helicases termed RIG-I-like receptors (RLRs). The RLR proteins include RIG-I, MDA5, and LGP2 and are expressed in both immune and nonimmune cells. Upon recognition of viral nucleic acids, RLRs recruit specific intracellular adaptor proteins to initiate signaling pathways that lead to the synthesis of type I interferon and other inflammatory cytokines, which are important for eliminating viruses.

Interactions and regulation (reference wiring, genes placed by orthology):
- Key: -> activation, -| inhibition, => induced expression, =| repressed expression, --- binding, -+- dissociation, ..> indirect effect, -/- lost interaction, ... state change.
- TRIM25/125087211 [TRIM25] -> TOPORS (ubiquitination)
- TOPORS -> MAVS
- MAVS --- TRAF3; TRADD; TRAF2; TRAF6
- TRADD --- TRAF3; TANK; the complex of FADD + RIPK1
- TRAF3 --- TANK
- TRAF2 -> MAP3K7
- MAP3K7 -> NFKB1/RELA; MAPK14 group (MAPK14, MAPK13, MAPK12, MAPK11, 125096321 [P38]) (indirect effect)
- NFKB1/RELA => 125082970 [IFNA] group (125082970 [IFNA], 125083068 [IFNA], 125083069 [IFNA], 125083072 [IFNA], 125083073 [IFNA], 125083074 [IFNA], 125083075 [IFNA], 125083077 [IFNA], 125083078 [IFNA], 125083082 [IFNA], 125083083 [IFNA], 125083084 [IFNA], 125083482 [IFNA], 125083790 [IFNA], 125084017 [IFNA], 125084018 [IFNA]); IFNB1; IFNK; CXCL8; TNF; IL12A/IL12B; CXCL10
- TRAF6 -> MAP3K1
- MAP3K1 -> NFKB1/RELA; MAPK8/MAPK10/MAPK9; MAPK14 group (indirect effect)
- CYLD -| TOPORS
- RNF125 -| TOPORS (ubiquitination)
- ISG15 --- TOPORS
- the complex of ATG5 + ATG12 --- TOPORS; MAVS
- STING1 --- MAVS
- SIKE1 -| IKBKE
- DDX3X/125092606 [DDX3X] --- TBK1
- PIN1 --- IRF3
- IRF3 => 125082970 [IFNA] group; IFNB1; IFNK
- ADAR -| RNA
- DHX58 -| TOPORS
- DHX58 -> IFIH1
- IFIH1 -> MAVS
- TKFC -| IFIH1
- RNF125 -| IFIH1 (ubiquitination)
- ZNFX1 -> MAVS
- NLRX1 -| MAVS
- OTUD5 -| TRAF3
- the complex of TANK + AZI2 + TBKBP1 -> IKBKG
- the complex of IKBKE + TBK1 + IKBKG -> IRF3; IRF7 (phosphorylation)
- IRF7 => 125082970 [IFNA] group; IFNB1; IFNK
- FADD -> the complex of CASP8 + CASP10
- the complex of CASP8 + CASP10 -> the complex of CHUK + IKBKB + IKBKG (indirect effect)
- IKBKB phosphorylates NFKBIB/NFKBIA
- NFKBIB/NFKBIA -+- NFKB1/RELA

Genes:
- IRF7 (125078240): interferon regulatory factor 7-like isoform X1 [K09447]
- RELA (125078405): transcription factor p65 isoform X1 [K04735]
- TRAF6 (125078866): TNF receptor-associated factor 6 [K03175; EC 2.3.2.27]
- NLRX1 (125079132): NLR family member X1 [K12653]
- FADD (125079328): FAS-associated death domain protein [K02373]
- TKFC (125080047): triokinase/FMN cyclase [K00863; EC 2.7.1.28, 2.7.1.29, 4.6.1.15]
- RNF125 (125082261): E3 ubiquitin-protein ligase RNF125 isoform X1 [K12170; EC 2.3.2.27]
- 125082970: interferon alpha [K05414]
- 125083068: interferon alpha [K05414]
- 125083069: interferon alpha [K05414]
- 125083072: interferon alpha [K05414]
- 125083073: interferon alpha [K05414]
- 125083074: interferon alpha [K05414]
- 125083075: interferon alpha [K05414]
- 125083077: interferon alpha [K05414]
- 125083078: interferon alpha [K05414]
- 125083082: interferon alpha [K05414]
- 125083083: interferon alpha [K05414]
- 125083084: interferon alpha [K05414]
- TRAF2 (125083298): TNF receptor-associated factor 2 isoform X1 [K03173; EC 2.3.2.27]
- 125083482: interferon alpha [K05414]
- TOPORS (125083628): antiviral innate immune response receptor RIG-I isoform X1 [K12646; EC 5.6.2.6]
- IFNB1 (125083789): interferon beta [K05415]
- 125083790: interferon alpha [K05414]
- 125084017: interferon alpha [K05414]
- 125084018: interferon alpha [K05414]
- IFNK (125084057): interferon kappa [K05441]
- CHUK (125084339): LOW QUALITY PROTEIN: inhibitor of nuclear factor kappa-B kinase subunit alpha-like [K04467; EC 2.7.11.10]
- MAPK8 (125084526): mitogen-activated protein kinase 8 isoform X1 [K04440; EC 2.7.11.24]
- PIN1 (125085092): peptidyl-prolyl cis-trans isomerase NIMA-interacting 1 [K09578; EC 5.2.1.8]
- IKBKE (125085960): inhibitor of nuclear factor kappa-B kinase subunit epsilon isoform X1 [K07211; EC 2.7.11.10]
- ADAR (125086092): double-stranded RNA-specific adenosine deaminase-like isoform X1 [K12968; EC 3.5.4.37]
- TRIM25 (125086614): E3 ubiquitin/ISG15 ligase TRIM25-like isoform X1 [K10652; EC 2.3.2.27]
- DHX58 (125087085): probable ATP-dependent RNA helicase DHX58 [K12649; EC 5.6.2.6]
- 125087211: E3 ubiquitin\/ISG15 ligase TRIM25-like isoform X1 [K10652; EC 2.3.2.27]
- TBKBP1 (125087419): TANK-binding kinase 1-binding protein [K12652]
- NFKBIB (125088499): NF-kappa-B inhibitor beta isoform X1 [K02581]
- IRF3 (125088511): interferon regulatory factor 3-like isoform X1 [K05411]
- TRADD (125088780): tumor necrosis factor receptor type 1-associated DEATH domain protein [K03171]
- CYLD (125088964): ubiquitin carboxyl-terminal hydrolase CYLD isoform X1 [K08601; EC 3.4.19.12]
- OTUD5 (125091269): OTU domain-containing protein 5 isoform X1 [K12655; EC 3.4.19.12]
- IKBKG (125091312): inhibitor of nuclear factor kappa-B kinase subunit gamma [K07210]
- DDX3X (125091651): ATP-dependent RNA helicase DDX3X isoform X1 [K11594; EC 5.6.2.7]
- 125092606: ATP-dependent RNA helicase DDX3X-like isoform X1 [K11594; EC 5.6.2.7]
- MAPK10 (125093137): mitogen-activated protein kinase 10 isoform X1 [K04440; EC 2.7.11.24]
- NFKB1 (125093224): nuclear factor NF-kappa-B p105 subunit isoform X1 [K02580]
- CXCL10 (125093857): C-X-C motif chemokine 10-like [K12671]
- IKBKB (125094028): inhibitor of nuclear factor kappa-B kinase subunit beta [K07209; EC 2.7.11.10]
- CXCL8 (125094403): interleukin-8 [K10030]
- CASP10 (125094997): LOW QUALITY PROTEIN: caspase-10-like [K04400; EC 3.4.22.63]
- CASP8 (125094998): caspase-8-like isoform X1 [K04398; EC 3.4.22.61]
- TANK (125095469): TRAF family member-associated NF-kappa-B activator [K12650]
- IFIH1 (125095477): interferon-induced helicase C domain-containing protein 1-like isoform X1 [K12647; EC 5.6.2.6]
- 125096321: mitogen-activated protein kinase 13-like [K04441; EC 2.7.11.24]
- SIKE1 (125098042): suppressor of IKK-epsilon [K12656]
- ISG15 (125098897): ubiquitin cross-reactive protein [K12159]
- STING1 (125099664): stimulator of interferon genes protein-like [K12654]
- IL12A (125099687): interleukin-12 subunit alpha [K05406]
- MAPK9 (125099732): mitogen-activated protein kinase 9 isoform X1 [K04440; EC 2.7.11.24]
- ATG12 (125099790): ubiquitin-like protein ATG12 isoform X1 [K08336]
- IL12B (125101014): interleukin-12 subunit beta [K05425]
- MAP3K1 (125101058): mitogen-activated protein kinase kinase kinase 1 isoform X1 [K04416; EC 2.7.11.25]
- MAPK14 (125101777): mitogen-activated protein kinase 14 isoform X1 [K04441; EC 2.7.11.24]
- MAP3K7 (125102400): LOW QUALITY PROTEIN: mitogen-activated protein kinase kinase kinase 7-like [K04427; EC 2.7.11.25]
- ATG5 (125102644): autophagy protein 5 isoform X1 [K08339]
- MAPK13 (125103018): mitogen-activated protein kinase 13 [K04441; EC 2.7.11.24]
- RIPK1 (125103136): receptor-interacting serine/threonine-protein kinase 1-like [K02861; EC 2.7.11.1]
- TNF (125103142): tumor necrosis factor isoform X1 [K03156]
- TRAF3 (125103668): TNF receptor-associated factor 3 [K03174]
- NFKBIA (125105211): NF-kappa-B inhibitor alpha [K04734]
- AZI2 (125105347): 5-azacytidine-induced protein 2 [K12651]
- MAPK12 (125106184): mitogen-activated protein kinase 12 isoform X1 [K04441; EC 2.7.11.24]
- MAPK11 (125106185): mitogen-activated protein kinase 11 isoform X1 [K04441; EC 2.7.11.24]
- TBK1 (125106807): serine/threonine-protein kinase TBK1 [K05410; EC 2.7.11.10]
- MAVS (125108204): mitochondrial antiviral-signaling protein [K12648]
- ZNFX1 (125109229): NFX1-type zinc finger-containing protein 1 [K27391]

Compounds on the reference map, across all species:
RNA

Related pathways:
- MAPK signaling pathway; Ubiquitin mediated proteolysis; Apoptosis; JAK-STAT signaling pathway
